Pyridoxine 5'-phosphate biosynthesis in Aureicoccus marinus

Class: Cofactor biosynthesis. Proteins placed by automatic annotation (unreviewed entries).

Sub-pathway: pyridoxine 5'-phosphate from D-erythrose 4-phosphate
Step 3 of 5: phosphoserine transaminase (EC 2.6.1.52). Genes: serC (BST99_04365, A0A2S7T650)
  4-(phosphooxy)-L-threonine + 2-oxoglutarate = (R)-3-hydroxy-2-oxo-4-phosphooxybutanoate + L-glutamate [RHEA:16573]
  O-phospho-L-serine + 2-oxoglutarate = 3-phosphooxypyruvate + L-glutamate [RHEA:14329]
Step 5 of 5: pyridoxine 5'-phosphate synthase (EC 2.6.99.2). Genes: pdxJ (BST99_08485, A0A2S7T8B9)
  3-amino-2-oxopropyl phosphate + 1-deoxy-D-xylulose 5-phosphate = pyridoxine 5'-phosphate + phosphate + 2 H2O + H(+) [RHEA:15265]
